Organism: Homo sapiens
Evidence: text mining, prediction, high-throughput screens or automatic expansion of pathway diagrams; not curated as such by hand

Text-mined or predicted regulation:
1. Transcription factors without a cited paper, each regulates transcription of [this gene product]: CTCF, E2F1, EGR1, ESR1, FOS, FOXP1, TFAP2C [PAZAR, DoRothEA confidence D]

Target: ACCSL
Identifier: Q4AC99
Protein name: Probable inactive 1-aminocyclopropane-1-carboxylate synthase-like protein 2